Organism: Olea europaea
Source: MapMan bin assignment (PLAZA 5.0)

Genes assigned to this bin (5):
Oeu062570.2, Oeu040356.1, Oeu054519.1, Oeu062565.1, Oeu022630.1

MapMan bin: RNA processing > ribonuclease activities > endoribonuclease (RNase Z)
Identifier: 16.6.1
Parent bin: RNA processing > ribonuclease activities
